Valine, leucine and isoleucine degradation in Rickettsia philipii (strain 364D)
Subsystem of Path2Models BMID000000140990, a genome-scale metabolic model of Rickettsia philipii (strain 364D). It holds 12 reactions and 11 genes.
The model assigns no subsystems; reactions are grouped by the KEGG pathway of their KEGG reaction, so a group may be only a fragment of its pathway. Arrows are two-way because the pipeline did not curate directions.

1. succinyl-CoA:acetoacetate CoA-transferase (MNXR3946_i), EC 2.8.3.5
   acetoacetate + succinyl-CoA(5-) <-> acetoacetyl-CoA(4-) + succinate(2-)  (intracellular)
   Genes: RSA_05010

2. Propanoyl-CoA:carbon-dioxide ligase (ADP-forming) (MNXR4384_i), EC 6.4.1.3
   H(+) + (S)-methylmalonyl-CoA(5-) + ADP + phosphate <-> ATP + bicarbonate + propionyl-CoA(4-)  (intracellular)
   Genes: RSA_05295 or RSA_05300

3. L-Isoleucine:oxygen oxidoreductase (deaminating) (MNXR5949_i), EC 1.4.3.2
   H2O + L-isoleucine zwitterion + dioxygen <-> NH4(+) + hydrogen peroxide + (S)-3-methyl-2-oxovalerate  (intracellular)
   Genes: RSA_03290

4. L-Isoleucine:2-oxoglutarate aminotransferase (MNXR31743_i), EC 2.6.1.42, 2.6.1.67
   2-oxoglutarate + L-isoleucine zwitterion <-> (S)-3-methyl-2-oxovalerate + L-glutamate  (intracellular)
   Genes: RSA_03290

5. R07603 (MNXR60447_i), EC 1.2.4.4
   2 H(+) + (S)-3-methyl-2-oxovalerate + Thiamine diphosphate <-> CO(2) + 2-Methyl-1-hydroxybutyl-TPP  (intracellular)
   Genes: RSA_04265 or RSA_06810

6. R07604 (MNXR60448_i), EC 1.2.4.4
   H(+) + [Dihydrolipoyllysine-residue (2-methylpropanoyl)transferase] S-(2-methylbutanoyl)dihydrolipoyllysine + Thiamine diphosphate <-> 2-Methyl-1-hydroxybutyl-TPP + Enzyme N6-(lipoyl)lysine  (intracellular)
   Genes: RSA_04265 or RSA_06810

7. enzyme N6-(dihydrolipoyl)lysine:NAD+ oxidoreductase (MNXR60456_i), EC 1.8.1.4
   H(+) + NADH(2-) + Enzyme N6-(lipoyl)lysine <-> dihydrolipoylprotein + NAD(+)  (intracellular)
   Genes: RSA_04265 or RSA_06810 or RSA_01240 or RSA_01250 or RSA_01920 or RSA_01925 or RSA_03850

8. (S)-2-methylbutanoyl-CoA:enzyme N6-(dihydrolipoyl)lysine S-(2-methylbutanoyl)transferase (MNXR59455_i), EC 2.3.1.168
   dihydrolipoylprotein + 2-methylbutanoyl-CoA <-> CoA + [Dihydrolipoyllysine-residue (2-methylpropanoyl)transferase] S-(2-methylbutanoyl)dihydrolipoyllysine  (intracellular)
   Genes: RSA_04265 or RSA_06810

9. L-leucine:NAD+ oxidoreductase (deaminating) (MNXR5732_i), EC 1.4.1.9
   H(+) + NADH(2-) + NH4(+) + 4-methyl-2-oxopentanoate <-> L-leucine zwitterion + H2O + NAD(+)  (intracellular)
   Genes: RSA_03290

10. L-Leucine:2-oxoglutarate aminotransferase (MNXR31792_i), EC 2.6.1.42, 2.6.1.6, 2.6.1.67
   4-methyl-2-oxopentanoate + L-glutamate <-> L-leucine zwitterion + 2-oxoglutarate  (intracellular)
   Genes: RSA_03290

11. L-Valine:2-oxoglutarate aminotransferase (MNXR32586_i), EC 2.6.1.42, 2.6.1.6
   3-methyl-2-oxobutanoate + L-glutamate <-> L-valine zwitterion + 2-oxoglutarate  (intracellular)
   Genes: RSA_03290

12. L-Valine:NAD+ oxidoreductase(deaminating) (MNXR14818_i), EC 1.4.1.23, 1.4.1.9
   H(+) + NADH(2-) + NH4(+) + 3-methyl-2-oxobutanoate <-> L-valine zwitterion + H2O + NAD(+)  (intracellular)
   Genes: RSA_03290